# Protein biosynthesis > translation initiation > Pre-Initiation Complex (PIC) module

Organism: Beta vulgaris subsp. vulgaris
Source: MapMan bin assignment (MapMan store resource 534)

Protein biosynthesis > translation initiation > Pre-Initiation Complex (PIC) module > eIF1 PIC assembly factor activity (4):
- bv_024100_wnnn
- bv1_003700_qagh
- bv4_088380_qpyy
- bv4_091910_pfae

Protein biosynthesis > translation initiation > Pre-Initiation Complex (PIC) module > eIF2 Met-tRNA binding factor activity (17):
bv1_000820_xiej bv1_017900_pyjp bv2_026360_thut bv2_038680_tuzz bv2_046500_jhug bv3_057120_nfgz bv4_074130_qpwo bv4_075290_aqxn bv4_075330_rjxt bv4_077290_jnyh bv4_078080_qjtq bv5_103530_xztw bv7_169220_jhft bv7_175300_adfq bv8_200620_hsah bv_008390_rstm bv_038540_ptjn

Protein biosynthesis > translation initiation > Pre-Initiation Complex (PIC) module > eIF3 mRNA-to-PIC binding complex (16):
- bv1_018810_dkaf
- bv2_031930_exnn
- bv3_062050_jtxr
- bv3_064670_pmtn
- bv4_076280_fenx
- bv4_084820_ewga
- bv5_099270_phis
- bv5_111430_iyty
- bv5_124380_uxsy
- bv6_131840_diff
- bv7_172520_nwsy
- bv7_173200_zcez
- bv8_191060_qoxy
- bv8_199420_cywd
- bv_016040_jmpn
- bv_041590_mfod

Identifier: 17.3.1
Parent bin: Protein biosynthesis > translation initiation
Child terms with annotated genes: Protein biosynthesis > translation initiation > Pre-Initiation Complex (PIC) module > eIF1 PIC assembly factor activity (4); Protein biosynthesis > translation initiation > Pre-Initiation Complex (PIC) module > eIF2 Met-tRNA binding factor activity (17); Protein biosynthesis > translation initiation > Pre-Initiation Complex (PIC) module > eIF3 mRNA-to-PIC binding complex (16)
